Purine synthesis in Methanobrevibacter ruminantium M1
Subsystem of AGORA2 Methanobrevibacter ruminantium M1, a genome-scale metabolic model of Methanobrevibacter ruminantium M1, version 2.01. It holds 10 reactions and 13 genes.
Reactions are grouped by the subsystem they have in other AGORA2 strains.

1. adenylsuccinate lyase, EC 4.3.2.2
   N6-(1,2-Dicarboxyethyl)-AMP <-> AMP + Fumarate  (cytoplasm)
   Genes: g.224117.CDS.573 or g.224117.CDS.573

2. adenylosuccinate lyase, EC 4.3.2.2
   (S)-2-[5-Amino-1-(5-phospho-D-ribosyl)imidazole-4-carboxamido]succinate <-> 5-Amino-1-(5-Phospho-D-ribosyl)imidazole-4-carboxamide + Fumarate  (cytoplasm)
   Genes: g.224117.CDS.573 or g.224117.CDS.573

3. Glutamine Phosphoribosyldiphosphate Amidotransferase, EC 2.4.2.14
   L-glutamine + H2O + 5-Phospho-alpha-D-ribose 1-diphosphate -> L-glutamate + Diphosphate + 5-Phospho-beta-D-ribosylamine  (cytoplasm)
   Genes: g.224117.CDS.1639 or g.224117.CDS.846

4. phosphoribosylglycinamide synthetase, EC 6.3.4.13
   ATP + Glycine + 5-Phospho-beta-D-ribosylamine -> ADP + N1-(5-Phospho-D-ribosyl)glycinamide + H+ + phosphate  (cytoplasm)
   Genes: g.224117.CDS.2031

5. Insosine Kinase, EC 2.7.1.73
   ATP + Inosine -> ADP + H+ + IMP  (cytoplasm)
   Genes: g.224117.CDS.516

6. IMP Cyclohydrolase, EC 2.1.2.3, 3.5.4.10
   H2O + IMP <-> 5-Formamido-1-(5-phospho-D-ribosyl)imidazole-4-carboxamide  (cytoplasm)
   Genes: g.224117.CDS.657 or g.224117.CDS.1755

7. Phosphoribosylformylglycinamidine Synthase, EC 6.3.5.3
   ATP + N2-Formyl-N1-(5-phospho-D-ribosyl)glycinamide + L-glutamine + H2O -> ADP + 2-(Formamido)-N1-(5-phospho-D-ribosyl)acetamidine + L-glutamate + H+ + phosphate  (cytoplasm)
   Genes: g.224117.CDS.879 and g.224117.CDS.1325 and g.224117.CDS.1684

8. phosphoribosylaminoimidazole synthase, EC 6.3.3.1
   ATP + 2-(Formamido)-N1-(5-phospho-D-ribosyl)acetamidine -> ADP + 5-amino-1-(5-phospho-D-ribosyl)imidazole + 2 H+ + phosphate  (cytoplasm)
   Genes: g.224117.CDS.1133 or g.224117.CDS.1133

9. Phosphoribosylaminoimidazole carboxylase, EC 4.1.1.21
   5-amino-1-(5-phospho-D-ribosyl)imidazole + ATP + Bicarbonate -> 5-amino-1-(5-phospho-D-ribosyl)imidazole-4-carboxylate + ADP + H+ + phosphate  (cytoplasm)
   Genes: unknown gene and g.224117.CDS.2060

10. phosphoribosylaminoimidazolesuccinocarboxamide synthase, EC 6.3.2.6
   5-amino-1-(5-phospho-D-ribosyl)imidazole-4-carboxylate + L-aspartate + ATP -> (S)-2-[5-Amino-1-(5-phospho-D-ribosyl)imidazole-4-carboxamido]succinate + ADP + H+ + phosphate  (cytoplasm)
   Genes: g.224117.CDS.1866 or g.224117.CDS.1133

Genes: g.224117.CDS.573, g.224117.CDS.2060, g.224117.CDS.1639, g.224117.CDS.846, g.224117.CDS.657, g.224117.CDS.1755, g.224117.CDS.516, g.224117.CDS.2031, g.224117.CDS.1133, g.224117.CDS.1866, g.224117.CDS.879, g.224117.CDS.1325, g.224117.CDS.1684